67827.25 (emmamglass/ProbioticsAndWomensHealth): Folate biosynthesis
Organism: Citrobacter werkmanii
17 reactions and 20 genes.
The model file names no subsystems; reactions are grouped by the subsystem or pathway that their identifiers have in BiGG, VMH, KEGG or MetaCyc, so a group may be only a fragment of its pathway.
Identifiers like mtuh:I917_06110 are KEGG genes, often of other species, which seem to stand in for this genome's matching genes.

1. Molybdenum Cofactor Biosynthesis Protein 1 (rxn24829_c), EC 4.1.99.18
   H2O + GTP -> 8-amino-2,12,12-trihydroxy-4,4a,5a,6,9,10,11,11a,12,12a-decahydro-[1,3,2]dioxaphosphinino[4',5':5,6]pyrano[3,2-g]pteridine 2-oxide + PPi + H+  (cytosol)
   Genes: mtuh:I917_06110 or cfd:CFNIH1_14030

2. 7-carboxy-7-carbaguanine:ammonia ligase (ADP-forming) (rxn16824_c), EC 6.3.4.20
   2-amino-4-oxo-4,7-dihydro-3H-pyrrolo[2,3-d]pyrimidine-5-carboxylate + ATP + NH3 -> 7-Cyano-7-deazaguanine + H2O + ADP + Phosphate + H+  (cytosol)
   Genes: cfd:CFNIH1_12350

3. Aminodeoxychorismate Synthase (rxn20499_c), EC 2.6.1.85
   L-Glutamine + Chorismate <-> L-Glutamate + ADC  (cytosol)
   Genes: hco:LOKO_02855 or cfd:CFNIH1_04540 or rha:RHA1_ro06665 or cfd:CFNIH1_19875

4. 7,8-dihydrofolate synthetase (rxn19488_c), EC 6.3.2.12, 6.3.2.17
   ATP + L-Glutamate + Dihydropteroate -> ADP + Phosphate + H+ + Dihydrofolate  (cytosol)
   Genes: cfd:CFNIH1_23125

5. Aminodeoxychorismate Lyase (rxn19071_c), EC 4.1.3.38
   ADC -> Pyruvate + ABEE + H+  (cytosol)
   Genes: cie:AN232_20170

6. (2-amino-4-hydroxy-7,8-dihydropteridin-6-yl)methyl-diphosphate:4-aminobenzoate 2-amino-4-hydroxydihydropteridine-6-methenyltransferase (rxn30380_c), EC 2.5.1.15
   ABEE + 2-Amino-4-hydroxy-6-hydroxymethyl-7-8-dihydropteridinediphosphate -> Dihydropteroate + PPi  (cytosol)
   Genes: cfd:CFNIH1_03130

7. 2-Amino-4-hydroxy-6-hydroxymethyl-7,8-dihydropteridine:4- (rxn30369_c), EC 2.5.1.15
   ABEE + 6-hydroxymethyl dihydropterin <-> H2O + Dihydropteroate  (cytosol)
   Genes: cfd:CFNIH1_03130

8. Gtp 8,9-Hydrolase (rxn00302_c), EC 3.5.4.16
   H2O + GTP -> Formamidopyrimidine nucleoside triphosphate + H+  (cytosol)
   Genes: cfd:CFNIH1_22055 or euu:ADJ67_04210

9. Formamidopyrimidine Nucleoside Triphosphate Amidohydrolase (rxn03419_c), EC 3.5.4.16
   H2O + Formamidopyrimidine nucleoside triphosphate <-> 2,5-Diaminopyrimidine nucleoside triphosphate + Formate + H+  (cytosol)
   Genes: cfd:CFNIH1_22055 or euu:ADJ67_04210

10. 2,5-Diaminopyrimidine Nucleoside Triphosphate Mutase (rxn03421_c), EC 3.5.4.16
   2,5-Diaminopyrimidine nucleoside triphosphate <-> 2,5-Diamino-6-(5'-triphosphoryl-3',4'-trihydroxy-2'-oxopentyl)- amino-4-oxopyrimidine  (cytosol)
   Genes: cfd:CFNIH1_22055 or euu:ADJ67_04210

11. 2-Amino-4-Hydroxy-6-(Erythro-1,2,3-Trihydroxypropyl) Dihydropteridine Triphosphate Hydrolase (rxn03174_c), EC 3.5.4.16
   2,5-Diamino-6-(5'-triphosphoryl-3',4'-trihydroxy-2'-oxopentyl)- amino-4-oxopyrimidine -> H2O + 7,8-Dihydroneopterin 3'-triphosphate  (cytosol)
   Genes: cfd:CFNIH1_22055 or euu:ADJ67_04210

12. 2-Amino-4-Hydroxy-6-(Erythro-1,2,3-Trihydroxypropyl) Dihydropteridine Triphosphate Phosphohydrolase (Alkaline Optimum) (rxn03167_c), EC 3.1.3.1
   7,8-Dihydroneopterin 3'-triphosphate + 3 H2O -> Dihydroneopterin + 3 Phosphate + 2 H+  (cytosol)
   Genes: cfd:CFNIH1_11980 or llm:llmg_1854 or bba:Bd3653

13. Dihydroneopterin Aldolase (rxn30368_c), EC 4.1.2.25
   Dihydroneopterin <-> Glycolaldehyde + 6-hydroxymethyl dihydropterin  (cytosol)
   Genes: cfd:CFNIH1_02495 or pbf:CFX0092_A3388

14. 2-amino-4-hydroxy-6-hydroxymethyldihydropteridine diphosphokinase (rxn30396_c), EC 2.7.6.3
   6-hydroxymethyl dihydropterin + ATP <-> 2-Amino-4-hydroxy-6-hydroxymethyl-7-8-dihydropteridinediphosphate + AMP + 2 H+  (cytosol)
   Genes: cfd:CFNIH1_10400

15. 2-Amino-4-Hydroxy-6-(Erythro-1,2,3-Trihydroxypropyl) Dihydropteridine Triphosphate Lyase (rxn02986_c), EC 4.2.3.12
   7,8-Dihydroneopterin 3'-triphosphate <-> Triphosphate + 6-Pyruvoyltetrahydropterin  (cytosol)
   Genes: cif:AL515_18470

16. 7,8-Dihydroneopterin 3'-Triphosphate Acetaldehyde-Lyase (6-Carboxy-5,6,7,8-Tetrahydropterin And Triphosphate-Forming) (rxn16806_c), EC 4.1.2.50
   H2O + 7,8-Dihydroneopterin 3'-triphosphate <-> 2-amino-4-oxo-3,4,5,6,7,8-hexahydropteridine-6-carboxylate + H+ + Acetaldehyde + Triphosphate  (cytosol)
   Genes: cif:AL515_18470

17. Dihydroneopterin triphosphate pyrophosphatase (rxn03173_c), EC 3.6.1.-, 3.6.1.67
   H2O + 7,8-Dihydroneopterin 3'-triphosphate -> Dihydroneopterin phosphate + PPi + H+  (cytosol)
   Genes: cfd:CFNIH1_20480

Genes: cfd:CFNIH1_11980, llm:llmg_1854, bba:Bd3653, cie:AN232_20170, mtuh:I917_06110, cfd:CFNIH1_14030, cfd:CFNIH1_12350, cif:AL515_18470, cfd:CFNIH1_10400, hco:LOKO_02855, cfd:CFNIH1_04540, rha:RHA1_ro06665, cfd:CFNIH1_19875, cfd:CFNIH1_22055, euu:ADJ67_04210, cfd:CFNIH1_03130, cfd:CFNIH1_02495, pbf:CFX0092_A3388, cfd:CFNIH1_20480, cfd:CFNIH1_23125